Cell division > cell cycle organisation > metaphase to anaphase transition > Anaphase-Promoting Complex/Cyclosome (APC/C)-dependent ubiquitination > APC/C E3 ubiquitin protein ligase complex > arc lamp subcomplex > component APC3
Solanum lycopersicum, MapMan bin assignment (MapMan store resource 539)

Identifier: 13.2.4.1.1.2.1
Parent bin: Cell division > cell cycle organisation > metaphase to anaphase transition > Anaphase-Promoting Complex/Cyclosome (APC/C)-dependent ubiquitination > APC/C E3 ubiquitin protein ligase complex > arc lamp subcomplex

Genes assigned to this bin (1):
- Solyc03g061600
